Peptidoglycan biosynthesis in Prevotella micans F0438

Class: Cell wall biogenesis. Proteins placed by automatic annotation (unreviewed entries).

Member: D-alanine--D-alanine ligase (EC 6.3.2.4). Genes: ddl (HMPREF9140_00228, H1PZZ0)
  2 D-alanine + ATP = D-alanyl-D-alanine + ADP + phosphate + H(+) [RHEA:11224]
Member: UDP-N-acetylmuramate dehydrogenase (EC 1.3.1.98). Genes: murB (HMPREF9140_01803, H1Q4G5)
  UDP-N-acetyl-alpha-D-muramate + NADP(+) = UDP-N-acetyl-3-O-(1-carboxyvinyl)-alpha-D-glucosamine + NADPH + H(+) [RHEA:12248]
Member: glutamate racemase (EC 5.1.1.3). Genes: murI (HMPREF9140_02028, H1Q540)
  L-glutamate = D-glutamate [RHEA:12813]
Member: UDP-N-acetylmuramoyl-L-alanine--D-glutamate ligase (EC 6.3.2.9). Genes: murD (HMPREF9140_01281, H1Q2Z3)
  UDP-N-acetyl-alpha-D-muramoyl-L-alanine + D-glutamate + ATP = UDP-N-acetyl-alpha-D-muramoyl-L-alanyl-D-glutamate + ADP + phosphate + H(+) [RHEA:16429]
Member: UDP-N-acetylglucosamine 1-carboxyvinyltransferase (EC 2.5.1.7). Genes: murA (HMPREF9140_01451, H1Q3G3)
  phosphoenolpyruvate + UDP-N-acetyl-alpha-D-glucosamine = UDP-N-acetyl-3-O-(1-carboxyvinyl)-alpha-D-glucosamine + phosphate [RHEA:18681]
Member: UDP-N-acetylmuramoyl-L-alanyl-D-glutamate--2,6-diaminopimelate ligase (EC 6.3.2.13). Genes: murE (HMPREF9140_01548, H1Q3R0)
  UDP-N-acetyl-alpha-D-muramoyl-L-alanyl-D-glutamate + meso-2,6-diaminopimelate + ATP = UDP-N-acetyl-alpha-D-muramoyl-L-alanyl-gamma-D-glutamyl-meso-2,6-diaminopimelate + ADP + phosphate + H(+) [RHEA:23676]
Member: peptidoglycan glycosyltransferase (EC 2.4.99.28). Genes: mtgA (HMPREF9140_01261, H1Q2X3)
  [GlcNAc-(1->4)-Mur2Ac(oyl-L-Ala-gamma-D-Glu-L-Lys-D-Ala-D-Ala)](n)-di-trans,octa-cis-undecaprenyl diphosphate + beta-D-GlcNAc-(1->4)-Mur2Ac(oyl-L-Ala-gamma-D-Glu-L-Lys-D-Ala-D-Ala)-di-trans,octa-cis-undecaprenyl diphosphate = [GlcNAc-(1->4)-Mur2Ac(oyl-L-Ala-gamma-D-Glu-L-Lys-D-Ala-D-Ala)](n+1)-di-trans,octa-cis-undecaprenyl diphosphate + di-trans,octa-cis-undecaprenyl diphosphate + H(+) [RHEA:23708]
Member: UDP-N-acetylmuramoyl-tripeptide--D-alanyl-D-alanine ligase (EC 6.3.2.10). Genes: murF (HMPREF9140_00033, H1PZE5)
  D-alanyl-D-alanine + UDP-N-acetyl-alpha-D-muramoyl-L-alanyl-gamma-D-glutamyl-meso-2,6-diaminopimelate + ATP = UDP-N-acetyl-alpha-D-muramoyl-L-alanyl-gamma-D-glutamyl-meso-2,6-diaminopimeloyl-D-alanyl-D-alanine + ADP + phosphate + H(+) [RHEA:28374]
Member: phospho-N-acetylmuramoyl-pentapeptide-transferase (EC 2.7.8.13). Genes: mraY (HMPREF9140_01547, H1Q3Q9)
  UDP-N-acetyl-alpha-D-muramoyl-L-alanyl-gamma-D-glutamyl-meso-2,6-diaminopimeloyl-D-alanyl-D-alanine + di-trans,octa-cis-undecaprenyl phosphate = di-trans,octa-cis-undecaprenyl diphospho-N-acetyl-alpha-D-muramoyl-L-alanyl-D-glutamyl-meso-2,6-diaminopimeloyl-D-alanyl-D-alanine + UMP [RHEA:28386]
Member: undecaprenyldiphospho-muramoylpentapeptide beta-N-acetylglucosaminyltransferase (EC 2.4.1.227). Genes: murG (HMPREF9140_01279, H1Q2Z1)
  di-trans,octa-cis-undecaprenyl diphospho-N-acetyl-alpha-D-muramoyl-L-alanyl-D-glutamyl-meso-2,6-diaminopimeloyl-D-alanyl-D-alanine + UDP-N-acetyl-alpha-D-glucosamine = di-trans,octa-cis-undecaprenyl diphospho-[N-acetyl-alpha-D-glucosaminyl-(1->4)]-N-acetyl-alpha-D-muramoyl-L-alanyl-D-glutamyl-meso-2,6-diaminopimeloyl-D-alanyl-D-alanine + UDP + H(+) [RHEA:31227]
